EMBL GEMs Nitratiruptor tergarcus DSM 16512: Fatty Acid Metabolism
Organism: Nitratiruptor tergarcus DSM 16512
4 reactions.
The model file names no subsystems; reactions are grouped by the subsystem or pathway that their identifiers have in BiGG, VMH, KEGG or MetaCyc, so a group may be only a fragment of its pathway.

1. Palmitoyl CoA desaturase  n C160CoA   n C161CoA (DESAT16), EC 1.14.19.1
   H+ + Nicotinamide adenine dinucleotide phosphate - reduced + O2 + Palmitoyl-CoA (n-C16:0CoA) → 2 H2O + Hexadecenoyl-CoA (n-C16:1CoA) + Nicotinamide adenine dinucleotide phosphate  (cytosol)

2. Stearoyl CoA desaturase  n C180CoA   n C181CoA (DESAT18), EC 1.14.19.1
   H+ + Nicotinamide adenine dinucleotide phosphate - reduced + O2 + Stearoyl-CoA (n-C18:0CoA) → 2 H2O + Nicotinamide adenine dinucleotide phosphate + Octadecenoyl-CoA (n-C18:1CoA)  (cytosol)

3. Fatty acid oxidation (octadecanoate) (FAO3)
   ATP + 9 Coenzyme A + 8 Flavin adenine dinucleotide oxidized + 8 H2O + 8 Nicotinamide adenine dinucleotide + Octadecanoate (n-C18:0) → 9 Acetyl-CoA + AMP + 8 Flavin adenine dinucleotide reduced + 8 H+ + 8 Nicotinamide adenine dinucleotide - reduced + Diphosphate  (cytosol)

4. PLCD
   H2O + Phosphatidyl 1D myo inositol → 1,2-Diacyl-sn-glycerol (dihexadecanoyl, n-C16:0) + H+ + 1D-myo-Inositol 1-phosphate  (cytosol)